# alpha-Linolenic acid metabolism - Halioglobus maricola
KEGG pathway halc00592
Organism: Halioglobus maricola (Prokaryotes > Bacteria > other Gammaproteobacteria > Halioglobus)
Projected from a reference pathway through KEGG orthologs, so not all of it need apply to this organism.
Class: Metabolism > Lipid metabolism

Reactions
* 3-Oxo-OPC8-CoA => OPC6-CoA. OPC6-CoA + Acetyl-CoA <=> CoA + 3-Oxo-OPC8-CoA (R07891, EC 2.3.1.16). Catalysed by acetyl-CoA acyltransferase: EY643_08565, EY643_13715, EY643_14205, EY643_14230, fadA (EY643_15515).
* 3-Oxo-OPC6-CoA => OPC4-CoA. OPC4-CoA + Acetyl-CoA <=> CoA + 3-Oxo-OPC6-CoA (R07895, EC 2.3.1.16). Catalysed by acetyl-CoA acyltransferase: EY643_08565, EY643_13715, EY643_14205, EY643_14230, fadA.
* 3-Oxo-OPC4-CoA => (+)-7-Isojasmonic acid CoA. (+)-7-Isojasmonic acid CoA + Acetyl-CoA <=> CoA + 3-Oxo-OPC4-CoA (R07899, EC 2.3.1.16). Catalysed by acetyl-CoA acyltransferase: EY643_08565, EY643_13715, EY643_14205, EY643_14230, fadA.
* Phosphatidylcholine => (9Z,12Z,15Z)-Octadecatrienoic acid. Phosphatidylcholine + H2O <=> 1-Acyl-sn-glycero-3-phosphocholine + (9Z,12Z,15Z)-Octadecatrienoic acid (R07859, EC 3.1.1.4). Catalysed by phospholipase A1/A2: EY643_09235; TAG lipase / steryl ester hydrolase / phospholipase A2 / LPA acyltransferase: EY643_06150, EY643_07005, EY643_09070, EY643_13745.
* Phosphatidylcholine => (9Z,12Z,15Z)-Octadecatrienoic acid. Phosphatidylcholine + H2O <=> 2-Acyl-sn-glycero-3-phosphocholine + (9Z,12Z,15Z)-Octadecatrienoic acid (R07860, EC 3.1.1.32). Catalysed by phospholipase A1/A2: EY643_09235.
